Protein sumoylation in Microcebus murinus

Class: Protein modification. Proteins placed by automatic annotation (unreviewed entries).

Other members. Genes: PIAS2 (A0A8B7EZC6), UBA2 (A0A8B7H534), NSMCE2 (A0A8C5UWJ4), PIAS1 (A0A8C5V5Q9), PIAS3 (A0A8C5VF57), PIAS4 (A0A8C5VJQ6)
